AMP biosynthesis via salvage pathway in Candidatus Riesia pediculicola USDA

Class: Purine metabolism. Proteins placed by automatic annotation (unreviewed entries).

Sub-pathway: AMP from ADP
Step 1 of 1: adenylate kinase (EC 2.7.4.3). Genes: adk (RIEPE_0305, D4G899)
  AMP + ATP = 2 ADP [RHEA:12973]
